Serine biosynthesis in Actinobacillus suis ATCC 33415

Genome GCF_000739435.1 (Gammaproteobacteria); 4 of 4 orthologous groups present.

- SerA, Phosphoglycerate dehydrogenase (COG0111; EC 1.1.1.95): ASU1_RS10735 (WP_015674373.1, 409 aa)
- SerC, Phosphoserine aminotransferase (COG1932; EC 2.6.1.52): ASU1_RS03350 (WP_014991449.1, 362 aa)
- SerB, Phosphoserine phosphatase (COG0560; EC 3.1.3.3): ASU1_RS00725 (WP_014990956.1, 289 aa)
- GlyA, Glycine/serine hydroxymethyltransferase (COG0112; EC 2.1.2.1): ASU1_RS01680 (WP_014991131.1, 421 aa)
